Usp12
Organism: Rattus norvegicus (translated from human by orthology)
Identifier: D0RB01
Protein name: Ubiquitin carboxyl-terminal hydrolase 12

Regulation collected from pathway and interaction resources:
A0A0G2JSI8 regulates transcription of Usp12 [HTRIdb; PMID 20610535]
Binding partners, no direction known: Wdr48 [BioGRID, HINT, Lit-BM-17; PMID 27650958, 19615732, 27373336, 19075014, 21183687, 24850727, 26462181, 26811477, 27463890]